Pathway: Oxidative phosphorylation - Candidatus Kirkpatrickella diaphorinae
KEGG pathway kdp00190
Organism: Candidatus Kirkpatrickella diaphorinae (Prokaryotes > Bacteria > Alphaproteobacteria > Kirkpatrickella)
Derived from the reference map by orthology, which does not show that the pathway is active here.
Class: Metabolism > Energy metabolism

Reactions
- Succinate + Quinone => Fumarate + Hydroquinone. Quinone + Succinate <=> Hydroquinone + Fumarate (R02164, EC 1.3.5.1). Catalysed by succinate dehydrogenase flavoprotein subunit: sdhA (N5W20_08020); succinate dehydrogenase iron-sulfur subunit: N5W20_08015; succinate dehydrogenase cytochrome b subunit: sdhC (N5W20_08030); succinate dehydrogenase membrane anchor subunit: sdhD (N5W20_08025).
- Ubiquinone + NADH + H+ => Ubiquinol + NAD+. Ubiquinone + NADH + H+ + 4 H+ <=> Ubiquinol + NAD+ + 4 H+ (R11945, EC 7.1.1.2). Catalysed by NADH-quinone oxidoreductase subunit A: ndhC (N5W20_08985); NADH-quinone oxidoreductase subunit B: N5W20_08990; NADH-quinone oxidoreductase subunit E: nuoE (N5W20_09000); NADH-quinone oxidoreductase subunit F: nuoF (N5W20_09005); NADH-quinone oxidoreductase subunit G: nuoG (N5W20_09010); NADH-quinone oxidoreductase subunit H: nuoH (N5W20_09015); NADH-quinone oxidoreductase subunit I: nuoI (N5W20_09020); NADH-quinone oxidoreductase subunit J: nuoJ (N5W20_09025); NADH-quinone oxidoreductase subunit K: nuoK (N5W20_09030); NADH-quinone oxidoreductase subunit L: nuoL (N5W20_09035); NADH-quinone oxidoreductase subunit M: N5W20_09040; NADH-quinone oxidoreductase subunit N: N5W20_09045.

Other genes on the map
- N5W20_04695: heme o synthase [K02257; EC 2.5.1.141]
- cyoD (N5W20_03950): cytochrome o ubiquinol oxidase subunit IV [K02300]
- cyoD (N5W20_04480): cytochrome o ubiquinol oxidase subunit IV [K02300]
- N5W20_04700: hypothetical protein [K02274; EC 7.1.1.9]
- N5W20_03945: cytochrome (ubi)quinol oxidase subunit III [K02299]
- cyoC (N5W20_04485): cytochrome o ubiquinol oxidase subunit III [K02299]
- N5W20_03940: cbb3-type cytochrome c oxidase subunit I [K02298; EC 7.1.1.3]
- cyoB (N5W20_04490): cytochrome o ubiquinol oxidase subunit I [K02298; EC 7.1.1.3]
- N5W20_03935: cytochrome ubiquinol oxidase subunit II [K02297; EC 7.1.1.3]
- cyoA (N5W20_04495): ubiquinol oxidase subunit II [K02297; EC 7.1.1.3]
- atpA (N5W20_06625): F0F1 ATP synthase subunit alpha [K02111; EC 7.1.2.2, 7.2.2.1]
- atpD (N5W20_06615): F0F1 ATP synthase subunit beta [K02112; EC 7.1.2.2, 7.2.2.1]
- N5W20_06620: F0F1 ATP synthase subunit gamma [K02115]
- atpH (N5W20_06630): ATP synthase F1 subunit delta [K02113]
- atpC (N5W20_06610): ATP synthase F1 subunit epsilon [K02114]
- N5W20_07760: F0F1 ATP synthase subunit A [K02108]
- N5W20_07745: F0F1 ATP synthase subunit B [K02109]
- N5W20_07750: hypothetical protein [K02109]
- N5W20_07755: ATP synthase subunit C family protein [K02128]
- ppa (N5W20_00395): inorganic diphosphatase [K01507; EC 3.6.1.1]
- N5W20_04395: RNA degradosome polyphosphate kinase [K00937; EC 2.7.4.1]

Modules complete in this genome
- Succinate dehydrogenase, prokaryotes (M00149)
- Cytochrome o ubiquinol oxidase (M00417)
